Myo-inositol degradation into D-glucuronate in Drosophila pseudoobscura pseudoobscura

Class: Polyol metabolism. Proteins placed by automatic annotation (unreviewed entries).

Sub-pathway: D-glucuronate from myo-inositol
Step 1 of 1: inositol oxygenase (EC 1.13.99.1). Genes: Miox (B5DQN8)
  myo-inositol + O2 = D-glucuronate + H2O + H(+) [RHEA:23696]
